Organism: Homo sapiens
Evidence: text mining, prediction, high-throughput screens or automatic expansion of pathway diagrams; not curated as such by hand

Text-mined or predicted regulation:
ESR2 (Estrogen receptor beta) induces transcription of [this gene product] [ExTRI, RegNetwork, TRED, DoRothEA confidence D; PMID 9738013]
MAFG (Transcription factor MafG) induces transcription of [this gene product] [ExTRI; PMID 12149651]
MAFK (Transcription factor MafK) induces transcription of [this gene product] [ExTRI; PMID 12149651]
NFE2L2 (Nuclear factor erythroid 2-related factor 2) induces transcription of [this gene product] [ExTRI; PMID 21638050]
NRL (Neural retina-specific leucine zipper protein) induces transcription of [this gene product] [ExTRI; PMID 9528779]
PAX6 (Paired box protein Pax-6) induces transcription of [this gene product] [ExTRI; PMID 7753863]
Transcription factors without a cited paper, each regulates transcription of [this gene product]: CEBPA, CTCF, FOS, FOXA1, STAT1 [PAZAR, DoRothEA confidence D]; NFKB1, TCF12, YY1 [ENCODE-proximal]

Target: CRYZ
Identifier: Q08257
Protein name: Zeta-crystallin